Pathway: Glyoxylate and dicarboxylate metabolism - Pseudomonas denitrificans (nom. rej.)
KEGG pathway pden00630
Organism: Pseudomonas denitrificans (nom. rej.) (Prokaryotes > Bacteria > other Gammaproteobacteria > Halopseudomonas)
The steps and any description are KEGG's general ones. This genome's genes are matched to them by orthology.
Class: Metabolism > Carbohydrate metabolism

Glyoxylate cycle (module M00012, partly present):
1. Acetyl-CoA + Oxaloacetate <=> Citrate. Citrate + CoA <=> Acetyl-CoA + H2O + Oxaloacetate (R00351, EC 2.3.3.1, 2.3.3.5). Catalysed by citrate synthase: gltA (F1C79_05155); 2-methylcitrate synthase: prpC (F1C79_29435).
2. Citrate <=> cis-Aconitate. Citrate <=> cis-Aconitate + H2O (R01325, EC 4.2.1.3). Catalysed by aconitate hydratase: acnA (F1C79_12475); aconitate hydratase 2 / 2-methylisocitrate dehydratase: acnB (F1C79_04055).
3. cis-Aconitate <=> Isocitrate. Isocitrate <=> cis-Aconitate + H2O (R01900, EC 4.2.1.3). Catalysed by aconitate hydratase: acnA; aconitate hydratase 2 / 2-methylisocitrate dehydratase: acnB.
4. Isocitrate => Glyoxylate. Isocitrate <=> Succinate + Glyoxylate (R00479, EC 4.1.3.1). Catalysed by isocitrate/methylisocitrate lyase: F1C79_09890.
5. Acetyl-CoA + Glyoxylate <=> (S)-Malate. (S)-Malate + CoA <=> Acetyl-CoA + H2O + Glyoxylate (R00472, EC 2.3.3.9). Catalysed by malate synthase: F1C79_27130.
6. (S)-Malate <=> Oxaloacetate. Reaction R00342. No gene is listed for this step.

Further reactions:
  Acetyl-CoA => Acetoacetyl-CoA. 2 Acetyl-CoA <=> CoA + Acetoacetyl-CoA (R00238, EC 2.3.1.9). Catalysed by acetyl-CoA C-acetyltransferase: F1C79_03790, F1C79_04915, F1C79_08040, F1C79_11855, F1C79_18485, F1C79_19580, F1C79_20150.
  (R)-3-Hydroxybutanoyl-CoA => Crotonoyl-CoA. (R)-3-Hydroxybutanoyl-CoA <=> Crotonoyl-CoA + H2O (R03027, EC 4.2.1.55). Catalysed by 3-hydroxybutyryl-CoA dehydratase: F1C79_16700.
  2-Phosphoglycolate => Glycolate. 2-Phosphoglycolate + H2O <=> Glycolate + Orthophosphate (R01334, EC 3.1.3.18). Catalysed by phosphoglycolate phosphatase: F1C79_13495, F1C79_25260, F1C79_27635.
  Glycolate + Oxygen <=> Glyoxylate + Hydrogen peroxide (R00475, EC 1.1.3.15). Catalysed by glycolate dehydrogenase FAD-linked subunit: glcD (F1C79_14915); glycolate dehydrogenase FAD-binding subunit: glcE (F1C79_14920); glycolate dehydrogenase iron-sulfur subunit: glcF (F1C79_14925).
  Hydrogen peroxide => Oxygen. 2 Hydrogen peroxide <=> Oxygen + 2 H2O (R00009, EC 1.11.1.6). Catalysed by catalase: F1C79_07525, katE (F1C79_08500), F1C79_28405.
  Glyoxylate + L-Glutamate => 2-Oxoglutarate + Glycine. Glycine + 2-Oxoglutarate <=> Glyoxylate + L-Glutamate (R00372, EC 2.6.1.-). Catalysed by 2-aminoadipate transaminase: F1C79_03570.
  Glyoxylate => Glycine. L-Alanine + Glyoxylate <=> Pyruvate + Glycine (R00369, EC 2.6.1.-). Catalysed by 2-aminoadipate transaminase: F1C79_03570.
  Glycine => L-Serine. 5,10-Methylenetetrahydrofolate + Glycine + H2O <=> Tetrahydrofolate + L-Serine (R00945, EC 2.1.2.1). Catalysed by glycine hydroxymethyltransferase: F1C79_23770, F1C79_29675.
  Hydroxypyruvate => D-Glycerate. D-Glycerate + NAD+ <=> Hydroxypyruvate + NADH + H+ (R01388, EC 1.1.1.29, 1.1.1.81). Catalysed by glycerate dehydrogenase: F1C79_18500; glyoxylate/hydroxypyruvate reductase: F1C79_06440.
  Hydroxypyruvate => D-Glycerate. D-Glycerate + NADP+ <=> Hydroxypyruvate + NADPH + H+ (R01392, EC 1.1.1.79, 1.1.1.81). Catalysed by glyoxylate/hydroxypyruvate reductase: F1C79_06440.
  Glycine => Ammonia. Glycine + Tetrahydrofolate + NAD+ <=> 5,10-Methylenetetrahydrofolate + Ammonia + CO2 + NADH + H+ (R01221, EC 1.4.1.27). Catalysed by dihydrolipoyl dehydrogenase: lpdA (F1C79_04430), lpdA (F1C79_05190), lpdA (F1C79_07855); glycine cleavage system H protein: F1C79_20210, gcvH (F1C79_26360).
  Glyoxylate => 2-Hydroxy-3-oxopropanoate. 2 Glyoxylate <=> 2-Hydroxy-3-oxopropanoate + CO2 (R00013, EC 4.1.1.47). Catalysed by tartronate-semialdehyde synthase: gcl (F1C79_02965).
  Formate <=> CO2. Formate + NAD+ <=> H+ + CO2 + NADH (R00519, EC 1.17.1.9). Catalysed by formate dehydrogenase major subunit: F1C79_11480; formate dehydrogenase iron-sulfur subunit: F1C79_11475, fdxH (F1C79_20330); formate dehydrogenase subunit delta: F1C79_11485; formate dehydrogenase subunit gamma: F1C79_11470, F1C79_20325.
  Glycolaldehyde <=> Glycolate. Glycolaldehyde + NAD+ + H2O <=> Glycolate + NADH + H+ (R01333, EC 1.2.1.21). Catalysed by lactaldehyde dehydrogenase / glycolaldehyde dehydrogenase: aldA (F1C79_07705), aldA (F1C79_18770).
  Glycolate <=> Glyoxylate. Glycolate + NADP+ <=> Glyoxylate + NADPH + H+ (R00465, EC 1.1.1.79). Catalysed by glyoxylate/hydroxypyruvate reductase: F1C79_06440.
  Glycolate => Glyoxylate. Glycolate + Acceptor <=> Glyoxylate + Reduced acceptor (R00476, EC 1.1.99.14). Catalysed by glycolate dehydrogenase FAD-linked subunit: glcD; glycolate dehydrogenase FAD-binding subunit: glcE; glycolate dehydrogenase iron-sulfur subunit: glcF.
  Glycolate <=> Glyoxylate. Glycolate + NAD+ <=> Glyoxylate + NADH + H+ (R00717, EC 1.1.1.29). Catalysed by glycerate dehydrogenase: F1C79_18500.
  L-Glutamate => L-Glutamine. ATP + L-Glutamate + Ammonia <=> ADP + Orthophosphate + L-Glutamine (R00253, EC 6.3.1.2). Catalysed by glutamine synthetase: F1C79_11100, F1C79_12420, F1C79_14835, F1C79_21925, F1C79_22865, F1C79_22880, F1C79_24060, F1C79_27265.
  Hydroxypyruvate <=> 2-Hydroxy-3-oxopropanoate (R01394, EC 5.3.1.22). Catalysed by hydroxypyruvate isomerase: hyi (F1C79_02960).
  D-Glycerate <=> 2-Hydroxy-3-oxopropanoate. D-Glycerate + NAD+ <=> 2-Hydroxy-3-oxopropanoate + NADH + H+ (R01745, EC 1.1.1.60). Catalysed by 2-hydroxy-3-oxopropionate reductase: F1C79_02955.
  D-Glycerate <=> 2-Hydroxy-3-oxopropanoate. D-Glycerate + NADP+ <=> 2-Hydroxy-3-oxopropanoate + NADPH + H+ (R01747, EC 1.1.1.60). Catalysed by 2-hydroxy-3-oxopropionate reductase: F1C79_02955.
  D-Glycerate => 2-Phospho-D-glycerate. D-Glycerate + ATP <=> 2-Phospho-D-glycerate + ADP (R08572, EC 2.7.1.165). Catalysed by glycerate 2-kinase: F1C79_02950.
  Acetate => Acetyl-CoA. ATP + Acetate + CoA <=> AMP + Diphosphate + Acetyl-CoA (R00235, EC 6.2.1.1). Catalysed by acetyl-CoA synthetase: acs (F1C79_02250), F1C79_04905.
  4-Hydroxy-2-oxoglutarate <=> Pyruvate + Glyoxylate (R00470, EC 4.1.3.42). Catalysed by 2-dehydro-3-deoxyphosphogluconate aldolase / (4S)-4-hydroxy-2-oxoglutarate aldolase: F1C79_14195, F1C79_14330.
  N-Formylderivatives => Formate. N-Formyl-L-glutamate + H2O <=> Formate + L-Glutamate (R00525, EC 3.5.1.68). Catalysed by N-formylglutamate deformylase: hutG (F1C79_21815).
  N-Formylderivatives => Formate. 10-Formyltetrahydrofolate + H2O <=> Formate + Tetrahydrofolate (R00944, EC 3.5.1.10). Catalysed by formyltetrahydrofolate deformylase: purU (F1C79_18640), F1C79_23795.

Compounds on the reference map, across all species:
Oxygen; CO2; Ammonia; Pyruvate; Acetyl-CoA; L-Glutamate; 2-Oxoglutarate; Hydrogen peroxide; Acetate; Oxaloacetate; Glycine; Succinate; Glyoxylate; Formate; L-Glutamine; L-Serine; Succinyl-CoA; Propanoyl-CoA; Glycerone phosphate; Butanoyl-CoA; (S)-Malate; Citrate; Glycolate; Hydroxypyruvate; 3-Phospho-D-glycerate; Oxalate; D-Glycerate; Glycolaldehyde; Isocitrate; Oxalyl-CoA; Acetoacetyl-CoA; cis-Aconitate; meso-Tartaric acid; 2-Phospho-D-glycerate; (S)-Methylmalonyl-CoA; Formyl-CoA; Crotonoyl-CoA; Pentanoyl-CoA; (R,R)-Tartaric acid; Dihydroxyfumarate; 2-Phosphoglycolate; 4-Hydroxy-2-oxoglutarate; 2-Hydroxy-3-oxopropanoate; D-Ribulose 1,5-bisphosphate; (R)-Methylmalonyl-CoA; Ethylene glycol; Mesaconate; 3-Ethylmalate; 3-Oxalomalate; 3-Propylmalate; Formyl phosphate; 2-Hydroxy-3-oxoadipate; 2-Hydroxy-3-oxosuccinate; trans-2,3-Epoxysuccinate; (R)-3-Hydroxybutanoyl-CoA; L-threo-3-Methylaspartate; L-Malyl-CoA; L-erythro-3-Methylmalyl-CoA; 2-Methylfumaryl-CoA; N-Formylderivatives; (2S)-Ethylmalonyl-CoA; (2S)-Methylsuccinyl-CoA; (2R)-Ethylmalonyl-CoA; D-Ribulose 1-phosphate

Related pathways:
  Glycolysis / Gluconeogenesis; Citrate cycle (TCA cycle); Pentose phosphate pathway; Ascorbate and aldarate metabolism; Fatty acid degradation; Purine metabolism; Alanine, aspartate and glutamate metabolism; Glycine, serine and threonine metabolism; Pyruvate metabolism; Carbon fixation by Calvin cycle; Vitamin B6 metabolism; Nitrogen metabolism
